MapMan bin: Vesicle trafficking > post-Golgi trafficking > clathrin coated vesicle (CCV) machinery > AP-1 trans-Golgi network cargo adaptor complex
Species: Dioscorea dumetorum
Database: MapMan bin assignment (PLAZA 5.0)
Identifier: 22.3.1.2
Parent bin: Vesicle trafficking > post-Golgi trafficking > clathrin coated vesicle (CCV) machinery
Child terms with annotated genes: Vesicle trafficking > post-Golgi trafficking > clathrin coated vesicle (CCV) machinery > AP-1 trans-Golgi network cargo adaptor complex > large subunit gamma (AP1G) (1); Vesicle trafficking > post-Golgi trafficking > clathrin coated vesicle (CCV) machinery > AP-1 trans-Golgi network cargo adaptor complex > large subunit beta (AP1/2B) (2); Vesicle trafficking > post-Golgi trafficking > clathrin coated vesicle (CCV) machinery > AP-1 trans-Golgi network cargo adaptor complex > medium subunit mu (AP1M) (2); Vesicle trafficking > post-Golgi trafficking > clathrin coated vesicle (CCV) machinery > AP-1 trans-Golgi network cargo adaptor complex > small subunit sigma (AP1S) (4)

Vesicle trafficking > post-Golgi trafficking > clathrin coated vesicle (CCV) machinery > AP-1 trans-Golgi network cargo adaptor complex > large subunit gamma (AP1G) (1):
DDU775G0234

Vesicle trafficking > post-Golgi trafficking > clathrin coated vesicle (CCV) machinery > AP-1 trans-Golgi network cargo adaptor complex > large subunit beta (AP1/2B) (2):
- DDU088G0001
- DDU002G0610

Vesicle trafficking > post-Golgi trafficking > clathrin coated vesicle (CCV) machinery > AP-1 trans-Golgi network cargo adaptor complex > medium subunit mu (AP1M) (2):
DDU556G1083, DDU582G0007

Vesicle trafficking > post-Golgi trafficking > clathrin coated vesicle (CCV) machinery > AP-1 trans-Golgi network cargo adaptor complex > small subunit sigma (AP1S) (4):
- DDU240G0005
- DDU241G0020
- DDU272G0011
- DDU479G0271
